Organism: Asticcacaulis biprosthecium C19. Proteins placed by automatic annotation (unreviewed entries).

Sub-pathway: L-glutamate 5-semialdehyde from L-glutamate
Step 1 of 2: glutamate 5-kinase (EC 2.7.2.11). Genes: proB (ABI_07870, F4QLT2)
  L-glutamate + ATP = L-glutamyl 5-phosphate + ADP [RHEA:14877]
Step 2 of 2: glutamate-5-semialdehyde dehydrogenase (EC 1.2.1.41). Genes: proA (ABI_07890, F4QLT4)
  L-glutamate 5-semialdehyde + phosphate + NADP(+) = L-glutamyl 5-phosphate + NADPH + H(+) [RHEA:19541]

Sub-pathway: L-proline from L-glutamate 5-semialdehyde
Step 1 of 1: pyrroline-5-carboxylate reductase (EC 1.5.1.2). Genes: proC (ABI_41160, F4QSH3)
  L-proline + NAD(+) = (S)-1-pyrroline-5-carboxylate + NADH + 2 H(+) [RHEA:14105]
  L-proline + NADP(+) = (S)-1-pyrroline-5-carboxylate + NADPH + 2 H(+) [RHEA:14109]

Pathway: L-proline biosynthesis (amino-acid biosynthesis) in Asticcacaulis biprosthecium C19.
